Organism: Streptomyces mobaraensis. Proteins placed by automatic annotation (unreviewed entries).

Other members. Genes: FRZ00_27500 (A0A5N5W0Y1)

Pathway: protein glycosylation (protein modification) in Streptomyces mobaraensis.
